Protein lipoylation via endogenous pathway in Treponema pedis str. T A4

Class: Protein modification. Proteins placed by automatic annotation (unreviewed entries).

Sub-pathway: protein N(6)-(lipoyl)lysine from octanoyl-[acyl-carrier-protein]
Step 2 of 2: lipoyl synthase (EC 2.8.1.8). Genes: lipA (TPE_0768, S6A860)
  [[Fe-S] cluster scaffold protein carrying a second [4Fe-4S](2+) cluster] + N(6)-octanoyl-L-lysyl-[protein] + 2 oxidized [2Fe-2S]-[ferredoxin] + 2 S-adenosyl-L-methionine + 4 H(+) = [[Fe-S] cluster scaffold protein] + N(6)-[(R)-dihydrolipoyl]-L-lysyl-[protein] + 4 Fe(3+) + 2 hydrogen sulfide + 2 5'-deoxyadenosine + 2 L-methionine + 2 reduced [2Fe-2S]-[ferredoxin] [RHEA:16585]
